MapMan bin: DNA damage response > DNA repair polymerase activities > DNA polymerase theta (TEB)
Species: Lonicera japonica
Database: MapMan bin assignment (PLAZA 5.0)
Identifier: 14.2.2
Parent bin: DNA damage response > DNA repair polymerase activities

Genes assigned to this bin (1):
- Lj7C708G10
